Protoporphyrin-IX biosynthesis in Algoriphagus faecimaris

Class: Porphyrin-containing compound metabolism. Proteins placed by automatic annotation (unreviewed entries).

Sub-pathway: 5-aminolevulinate from L-glutamyl-tRNA(Glu)
Step 1 of 2: glutamyl-tRNA reductase (EC 1.2.1.70). Genes: hemA (SAMN04488104_102924, A0A1G6ULK7)
  (S)-4-amino-5-oxopentanoate + tRNA(Glu) + NADP(+) = L-glutamyl-tRNA(Glu) + NADPH + H(+) [RHEA:12344]
Step 2 of 2: glutamate-1-semialdehyde 2,1-aminomutase (EC 5.4.3.8). Genes: hemL (SAMN04488104_101480, A0A1G6RXN1)
  (S)-4-amino-5-oxopentanoate = 5-aminolevulinate [RHEA:14265]

Sub-pathway: coproporphyrinogen-III from 5-aminolevulinate
Step 1 of 4: porphobilinogen synthase (EC 4.2.1.24). Genes: SAMN04488104_100949 (A0A1G6QG17)
  2 5-aminolevulinate = porphobilinogen + 2 H2O + H(+) [RHEA:24064]
Step 4 of 4: uroporphyrinogen decarboxylase (EC 4.1.1.37). Genes: hemE (SAMN04488104_100944, A0A1G6QG57)
  uroporphyrinogen III + 4 H(+) = coproporphyrinogen III + 4 CO2 [RHEA:19865]

Sub-pathway: protoporphyrinogen-IX from coproporphyrinogen-III (AdoMet route)
Step 1 of 1: coproporphyrinogen dehydrogenase (EC 1.3.98.3). Genes: SAMN04488104_101710 (A0A1G6SIY9)
  coproporphyrinogen III + 2 S-adenosyl-L-methionine = protoporphyrinogen IX + 2 5'-deoxyadenosine + 2 L-methionine + 2 CO2 [RHEA:15425]

Sub-pathway: protoporphyrin-IX from protoporphyrinogen-IX
Step 1 of 1. Genes: SAMN04488104_10393 (A0A1G6VX87)
  protoporphyrinogen IX + 3 A = protoporphyrin IX + 3 AH2 [RHEA:62000]
